Organism: Bucco capensis. Proteins placed by automatic annotation (unreviewed entries).

Member. Genes: Inpp4b_0 (BUCCAP_R06928, A0A7K9HJF0)
  1D-myo-inositol 3,4-bisphosphate + H2O = 1D-myo-inositol 3-phosphate + phosphate [RHEA:43388]
Member. Genes: Inpp4a (BUCCAP_R01876, A0A7K9I9B4)
  1D-myo-inositol 3,4-bisphosphate + H2O = 1D-myo-inositol 3-phosphate + phosphate [RHEA:43388]
  1D-myo-inositol 1,3,4-trisphosphate + H2O = 1D-myo-inositol 1,3-bisphosphate + phosphate [RHEA:43392]

Pathway: phosphatidylinositol signaling pathway (signal transduction) in Bucco capensis.
